Pathway: Glycine, serine and threonine metabolism - Pirellulimonas nuda
KEGG pathway pnd00260
Organism: Pirellulimonas nuda (Prokaryotes > Bacteria > Planctomycetota > Pirellulimonas)
Derived from the reference map by orthology, which does not show that the pathway is active here.
Class: Metabolism > Amino acid metabolism

Serine is derived from 3-phospho-D-glycerate, an intermediate of glycolysis, and glycine is derived from serine. Threonine is an essential amino acid, which animals cannot synthesize. In bacteria and plants, threonine is derived from aspartate.

Glycine cleavage system (module M00621, complete in this genome)
1. Glycine + Lipoylprotein <=> [Protein]-S8-aminomethyldihydrolipoyllysine + CO2 (R03425, EC 1.4.4.2). Catalysed by glycine cleavage system P protein (glycine dehydrogenase) subunit 1: gcvPA (Pla175_08570); glycine cleavage system P protein (glycine dehydrogenase) subunit 2: gcvPB (Pla175_08580).
2. [Protein]-S8-aminomethyldihydrolipoyllysine + Tetrahydrofolate <=> Dihydrolipoylprotein + 5,10-Methylenetetrahydrofolate + Ammonia (R04125, EC 2.1.2.10). Catalysed by glycine cleavage system T protein (aminomethyltransferase): gcvT (Pla175_08550).
3. Dihydrolipoylprotein => Lipoylprotein. Dihydrolipoylprotein + NAD+ <=> Lipoylprotein + NADH + H+ (R03815, EC 1.8.1.4). Catalysed by dihydrolipoyl dehydrogenase: lpdA (Pla175_00910), lpd3 (Pla175_08850).
4. From the substrate of step 2: Glycine + Tetrahydrofolate => Ammonia + 5,10-Methylenetetrahydrofolate. Glycine + Tetrahydrofolate + NAD+ <=> 5,10-Methylenetetrahydrofolate + Ammonia + CO2 + NADH + H+ (R01221, EC 1.4.1.27). Catalysed by glycine cleavage system P protein (glycine dehydrogenase) subunit 1: gcvPA; glycine cleavage system P protein (glycine dehydrogenase) subunit 2: gcvPB; dihydrolipoyl dehydrogenase: lpdA, lpd3; glycine cleavage system T protein (aminomethyltransferase): gcvT; glycine cleavage system H protein: gcvH (Pla175_08560).

Threonine biosynthesis, aspartate => homoserine => threonine (module M00018, partly present)
1. L-Aspartate => 4-Phospho-L-aspartate. ATP + L-Aspartate <=> ADP + 4-Phospho-L-aspartate (R00480, EC 2.7.2.4). Catalysed by aspartate kinase: lysC (Pla175_41080).
2. 4-Phospho-L-aspartate => L-Aspartate 4-semialdehyde. L-Aspartate 4-semialdehyde + Orthophosphate + NADP+ <=> 4-Phospho-L-aspartate + NADPH + H+ (R02291, EC 1.2.1.11). Catalysed by aspartate-semialdehyde dehydrogenase: asd2 (Pla175_17270).
3. L-Aspartate 4-semialdehyde <=> L-Homoserine. L-Homoserine + NAD+ <=> L-Aspartate 4-semialdehyde + NADH + H+ (R01773, EC 1.1.1.3). Catalysed by homoserine dehydrogenase: hom (Pla175_41850). Alternatively: L-Homoserine + NADP+ <=> L-Aspartate 4-semialdehyde + NADPH + H+ (R01775, EC 1.1.1.3). Catalysed by homoserine dehydrogenase: hom.
4. L-Homoserine => O-Phospho-L-homoserine. Reaction R01771. No gene is listed for this step.
5. O-Phospho-L-homoserine => L-Threonine. O-Phospho-L-homoserine + H2O <=> L-Threonine + Orthophosphate (R01466, EC 4.2.3.1). Catalysed by threonine synthase: thrC (Pla175_11370).

Betaine degradation, bacteria, betaine => pyruvate (module M00975, partly present)
1. Betaine => N,N-Dimethylglycine. Reaction R13016. No gene is listed for this step.
2. N,N-Dimethylglycine => Sarcosine. Reaction R01564 or R01565 or R13028. No gene is listed for this step.
3. Sarcosine => Glycine. Sarcosine + H2O + Oxygen <=> Glycine + Formaldehyde + Hydrogen peroxide (R00610, EC 1.5.3.1). Catalysed by sarcosine oxidase: soxA (Pla175_15610).
4. Glycine <=> L-Serine. 5,10-Methylenetetrahydrofolate + Glycine + H2O <=> Tetrahydrofolate + L-Serine (R00945, EC 2.1.2.1). Catalysed by glycine hydroxymethyltransferase: glyA (Pla175_05110).
5. L-Serine => Pyruvate. L-Serine <=> Pyruvate + Ammonia (R00220, EC 4.3.1.17). Catalysed by L-serine dehydratase: sdaA (Pla175_26350).

Serine biosynthesis, glycerate-3P => serine (module M00020, partly present)
1. 3-Phospho-D-glycerate <=> 3-Phosphonooxypyruvate. 3-Phospho-D-glycerate + NAD+ <=> 3-Phosphonooxypyruvate + NADH + H+ (R01513, EC 1.1.1.95). Catalysed by D-3-phosphoglycerate dehydrogenase / 2-oxoglutarate reductase: serA_1 (Pla175_10680), Pla175_40290.
2. 3-Phosphonooxypyruvate <=> O-Phospho-L-serine. O-Phospho-L-serine + 2-Oxoglutarate <=> 3-Phosphonooxypyruvate + L-Glutamate (R04173, EC 2.6.1.52). Catalysed by phosphoserine aminotransferase: serC (Pla175_10670).
3. O-Phospho-L-serine => L-Serine. Reaction R00582. No gene is listed for this step.

Further reactions
  L-Cystathionine <=> L-Cysteine. L-Cystathionine + H2O <=> L-Cysteine + Ammonia + 2-Oxobutanoate (R01001, EC 4.4.1.1). Catalysed by cystathionine gamma-lyase: metC (Pla175_41500).
  L-Threonine <=> Glycine. L-Threonine <=> Glycine + Acetaldehyde (R00751, EC 4.1.2.48). Catalysed by threonine aldolase: ltaA (Pla175_18330).
  Glycine <=> L-2-Amino-3-oxobutanoic acid. Acetyl-CoA + Glycine <=> CoA + L-2-Amino-3-oxobutanoic acid (R00371, EC 2.3.1.29). Catalysed by glycine C-acetyltransferase: kbl (Pla175_48760).
  Aminoacetone => Methylglyoxal. Aminoacetone + H2O + Oxygen <=> Methylglyoxal + Ammonia + Hydrogen peroxide (R02529, EC 1.4.3.21). Catalysed by primary-amine oxidase: maoII (Pla175_28600).
  Glycine <=> Glyoxylate. Glycine + 2-Oxoglutarate <=> Glyoxylate + L-Glutamate (R00372, EC 2.6.1.44). Catalysed by alanine-glyoxylate transaminase / (R)-3-amino-2-methylpropionate-pyruvate transaminase: tpa (Pla175_14200).
  Glycine <=> L-Allothreonine. L-Allothreonine <=> Glycine + Acetaldehyde (R06171, EC 4.1.2.48). Catalysed by threonine aldolase: ltaA.
  L-Threonine => L-2-Amino-3-oxobutanoic acid. L-Threonine + NAD+ <=> L-2-Amino-3-oxobutanoic acid + NADH + H+ (R01465, EC 1.1.1.103). Catalysed by threonine 3-dehydrogenase: tdh (Pla175_48750).
  L-Serine => L-Tryptophan. L-Serine + Indoleglycerol phosphate <=> L-Tryptophan + D-Glyceraldehyde 3-phosphate + H2O (R02722, EC 4.2.1.20). Catalysed by tryptophan synthase alpha chain: trpA (Pla175_16900); tryptophan synthase beta chain: trpB (Pla175_16910).
  D-Glycerate => 2-Phospho-D-glycerate. D-Glycerate + ATP <=> 2-Phospho-D-glycerate + ADP (R08572, EC 2.7.1.165). Catalysed by glycerate 2-kinase: ttuD (Pla175_40150).
  2-Phospho-D-glycerate <=> 3-Phospho-D-glycerate (R01518, EC 5.4.2.12). Catalysed by 2,3-bisphosphoglycerate-independent phosphoglycerate mutase: Pla175_09400, Pla175_41060.

Modules complete in this genome
  Glycine cleavage system (M00621)
